Menaquinone biosynthesis in Rugosimonospora africana

Class: Quinol/quinone metabolism. Proteins placed by automatic annotation (unreviewed entries).

Sub-pathway: menaquinol from 1,4-dihydroxy-2-naphthoate
Step 2 of 2: demethylmenaquinone methyltransferase (EC 2.1.1.163). Genes: menG_1 (Raf01_16230, A0A8J3VPI5)
  a 2-demethylmenaquinol + S-adenosyl-L-methionine = a menaquinol + S-adenosyl-L-homocysteine + H(+) [RHEA:42640]

Not placed at a step:
Member: futalosine hydrolase (EC 3.2.2.26). Genes: mqnB (Raf01_57690, A0A8J3QWW7)
  futalosine + H2O = dehypoxanthine futalosine + hypoxanthine [RHEA:25904]
Member: cyclic dehypoxanthinyl futalosine synthase (EC 1.21.98.1). Genes: mqnC (Raf01_16190, A0A8J3QPM9)
  dehypoxanthine futalosine + S-adenosyl-L-methionine = cyclic dehypoxanthinylfutalosinate + 5'-deoxyadenosine + L-methionine + H(+) [RHEA:33083]
Member: 5,8-dihydroxy-2-naphthoate synthase (EC 4.1.99.29). Genes: mqnD (Raf01_57680, A0A8J3QW40)
  cyclic dehypoxanthinylfutalosinate = 1,4-dihydroxy-6-naphthoate + dihydroxyacetone [RHEA:33087]
Member: chorismate dehydratase (EC 4.2.1.151). Genes: mqnA (Raf01_16100, A0A8J3VPL9)
  chorismate = 3-[(1-carboxyvinyl)-oxy]benzoate + H2O [RHEA:40051]
Other members. Genes: menC (Raf01_34710, A0A8J3QQY9)
